Organism: Physcomitrium patens
Source: MapMan bin assignment (MapMan store resource 542)

Kinase (2):
pp3c21_360v3.1, pp3c22_2050v3.1

Dehydrogenase (1):
pp3c5_10760v3.1

Lysine (9):
pp3c10_3520v3.1 pp3c13_22230v3.1 pp3c15_7380v3.1 pp3c23_16600v3.1 pp3c24_7340v3.1 pp3c24_7341v3.1 pp3c5_24750v3.1 pp3c6_3950v3.1 pp3s34_420v3.1

Bifunctional homoserine dehydrogenase and kinase (4):
pp3c16_8500v3.1, pp3c25_5840v3.1, pp3c25_5870v3.1, pp3c5_15490v3.1

Homoserine kinase (1):
pp3c5_14900v3.1

Methionine (31):
pp3c5_1990v3.1, pp3c13_7640v3.1, pp3c14_1450v3.1, pp3c26_12570v3.1, pp3c18_21210v3.1, pp3c2_34390v3.1, pp3c26_7220v3.1, pp3c26_5320v3.1, pp3s169_110v3.1, pp3c6_19060v3.1, pp3c3_4270v3.1, pp3c24_8340v3.1, pp3s476_12v3.1, pp3s30_940v3.1, pp3c3_29280v3.1, pp3c4_28680v3.1, pp3c23_9570v3.1, pp3c23_18410v3.1, pp3c17_20510v3.1, pp3c11_2820v3.1, pp3c14_23430v3.1, pp3c21_3730v3.1, pp3c4_28740v3.1, pp3s476_16v3.1, pp3c20_1550v3.1,
pp3c10_22010v3.1, pp3c3_4430v3.1, pp3c8_6230v3.1, pp3c1_40890v3.1, pp3c11_2824v3.1, pp3c1_20870v3.1

Threonine (4):
pp3c20_7040v3.1, pp3c23_19710v3.1, pp3c24_17380v3.1, pp3c8_16970v3.1

Isoleucine (17):
pp3c10_12890v3.1 pp3c10_21800v3.1 pp3c11_18700v3.1 pp3c13_21770v3.1 pp3c13_23730v3.1 pp3c14_21300v3.1 pp3c17_21600v3.1 pp3c19_22360v3.1 pp3c1_40350v3.1 pp3c20_22440v3.1 pp3c21_20900v3.1 pp3c21_6120v3.1 pp3c22_2520v3.1 pp3c3_14200v3.1 pp3c3_15010v3.1 pp3c7_23100v3.1 pp3s32_520v3.1

MapMan bin: Amino acid metabolism > aspartate group amino acid biosynthesis > aspartate-derived amino acids
Identifier: 4.2.2
Parent bin: Amino acid metabolism > aspartate group amino acid biosynthesis
Child terms with annotated genes: Amino acid metabolism > aspartate group amino acid biosynthesis > aspartate-derived amino acids > aspartate kinase (2); Amino acid metabolism > aspartate group amino acid biosynthesis > aspartate-derived amino acids > aspartate-semialdehyde dehydrogenase (1); Amino acid metabolism > aspartate group amino acid biosynthesis > aspartate-derived amino acids > lysine (9); Amino acid metabolism > aspartate group amino acid biosynthesis > aspartate-derived amino acids > bifunctional homoserine dehydrogenase and aspartate kinase (4); Amino acid metabolism > aspartate group amino acid biosynthesis > aspartate-derived amino acids > homoserine kinase (1); Amino acid metabolism > aspartate group amino acid biosynthesis > aspartate-derived amino acids > methionine (31); Amino acid metabolism > aspartate group amino acid biosynthesis > aspartate-derived amino acids > threonine (4); Amino acid metabolism > aspartate group amino acid biosynthesis > aspartate-derived amino acids > isoleucine (17)
